Organism: Carpinus fangiana
Source: MapMan bin assignment (PLAZA 5.0)

Genes assigned to this bin (1):
- Cfa000697

MapMan bin: RNA biosynthesis > RNA polymerase II-dependent transcription > transcription initiation > TFIIh basal transcription factor complex > CAK kinase module > cyclin-dependent kinase component
Identifier: 15.3.3.5.2.2
Parent bin: RNA biosynthesis > RNA polymerase II-dependent transcription > transcription initiation > TFIIh basal transcription factor complex > CAK kinase module
